One subsystem of phaeogem Ectocarpus subulatus, a genome-scale metabolic model of Ectocarpus subulatus: 4 reactions and 45 genes.

reaction | equation | compartment | EC | gene rule | PMID
Palmitate:CoA ligase (AMP-forming) | a long-chain fatty acid + CoA + ATP -> a long-chain fatty acyl-CoA + diphosphate + AMP | cytosol | - | (EsuBft1886_4) or (EsuBft144_20) or (EsuBft223_10) or (EsuBft437_25) or (EsuBft638_9) or (EsuBft3104_2) or (EsuBft3104_2 and EsuBft681_3) or (EsuBft966_5) or (EsuBft236_7) or (EsuBft966_2) or (EsuBft236_6) or (EsuBft966_4) or (EsuBft966_3) or (EsuBft3104_3) | -
1-acyl-sn-glycero-3-phosphocholine acyltransferase | an acyl-CoA + a 2-lysophosphatidylcholine <-> a phosphatidylcholine + CoA | cytosol | - | (EsuBft533_5 and EsuBft525_22) or (EsuBft2451_5) or (EsuBft532_7) or (EsuBft1109_3) | -
phosphatidylcholine 1-acylhydrolase | a phosphatidylcholine + H2O -> a 1-lysophosphatidylcholine + a fatty acid + H+ | cytosol | - | (EsuBft47_10) or (EsuBft2703_3) or (EsuBft156_14) or (EsuBft453_13) or (EsuBft3616_2 and EsuBft67_32 and EsuBft3390_3 and EsuBft2812_2 and EsuBft3616_3) or (EsuBft662_9) | -
Lecithinase A | a phosphatidylcholine + H2O -> a 2-lysophosphatidylcholine + a fatty acid + H+ | cytosol | - | (EsuBft404_12) or (EsuBft694_7) or (EsuBft545_5) or (EsuBft398_10) or (EsuBft2102_3) or (EsuBft1050_8) or (EsuBft878_13) or (EsuBft1980_3) or (EsuBft1744_5 and EsuBft1744_4) or (EsuBft998_4) or (EsuBft558_6) or (EsuBft30_23) or (EsuBft1394_7 and EsuBft1394_6) or (EsuBft3616_2 and EsuBft67_32 and EsuBft3390_3 and EsuBft2812_2 and EsuBft3616_3) or (EsuBft467_11) | -

Genes: EsuBft533_5, EsuBft525_22, EsuBft2451_5, EsuBft532_7, EsuBft1109_3, EsuBft47_10, EsuBft2703_3, EsuBft156_14, EsuBft453_13, EsuBft3616_2, EsuBft67_32, EsuBft3390_3, EsuBft2812_2, EsuBft3616_3, EsuBft662_9, EsuBft404_12, EsuBft694_7, EsuBft545_5, EsuBft398_10, EsuBft2102_3, EsuBft1050_8, EsuBft878_13, EsuBft1980_3, EsuBft1744_5, EsuBft1744_4, EsuBft998_4, EsuBft558_6, EsuBft30_23, EsuBft1394_7, EsuBft1394_6, EsuBft467_11, EsuBft1886_4, EsuBft144_20, EsuBft223_10, EsuBft437_25, EsuBft638_9, EsuBft3104_2, EsuBft681_3, EsuBft966_5, EsuBft236_7, EsuBft966_2, EsuBft236_6, EsuBft966_4, EsuBft966_3, EsuBft3104_3

Subsystem: phosphatidylcholine acyl editing